One subsystem of AGORA2 Lachnobacterium bovis S1b, a genome-scale metabolic model of Lachnobacterium bovis S1b, version 2.01: 161 reactions and 14 genes (part 1 of 2).
Reactions are grouped by the subsystem they have in other AGORA2 strains.

reaction | equation | compartment | EC | gene rule | PMID
14-methyl-hexa-decanoyl-ACP[acyl-carrier-protein] transferase | 14-methyl-hexa-decanoyl-ACP + CoA ⇌ acyl carrier protein + fa12coa,Anteiso-C17:0 CoA Anteisoheptadecanoyl-CoA | cytoplasm | 2.3.1.180 | Lachnobacterium_bovis_S1b__.RAST.CDS.2233 | -
2-methylbutanoyl-CoA[acyl-carrier-protein] transferase | 2-methylbutanoyl-CoA(4-) + acyl carrier protein ⇌ 2-methylbutanoyl-ACP,2-methylbutyryl-ACP + CoA | cytoplasm | 2.3.1.180 | Lachnobacterium_bovis_S1b__.RAST.CDS.2233 | -
12-methyl-tetra-decanoyl-ACP[acyl-carrier-protein] transferase | 12-methyl-tetra-decanoyl-ACP + CoA ⇌ acyl carrier protein + fa4coa,Anteiso-C15:0 CoA Anteisopentadecanoyl-CoA | cytoplasm | 2.3.1.180 | Lachnobacterium_bovis_S1b__.RAST.CDS.2233 | -
2-methylpropionyl-CoA[acyl-carrier-protein] transferase | acyl carrier protein + isobutyryl-CoA(4-) ⇌ 2-methylpropionyl-ACP,isobutyryl-ACP + CoA | cytoplasm | 2.3.1.180 | Lachnobacterium_bovis_S1b__.RAST.CDS.2233 | -
14-methyl-pentadecanoyl-ACP[acyl-carrier-protein] transferase | 14-methyl-pentadecanoyl-ACP + CoA ⇌ acyl carrier protein + fa6coa,Iso-C16:0 CoA Isohexadecanoyl-CoA | cytoplasm | 2.3.1.180 | Lachnobacterium_bovis_S1b__.RAST.CDS.2233 | -
15-methyl-hexa-decanoyl-ACP[acyl-carrier-protein] transferase | 15-methyl-hexa-decanoyl-ACP + CoA ⇌ acyl carrier protein + fa11coa, Iso-C17:0 CoA Isoheptadecanoyl-CoA | cytoplasm | 2.3.1.180 | Lachnobacterium_bovis_S1b__.RAST.CDS.2233 | -
13-methyl-tetra-decanoyl-ACP[acyl-carrier-protein] transferase | 13-methyl-tetra-decanoyl-ACP + CoA ⇌ acyl carrier protein + fa3coa,Iso-C15:0 CoA Isopentadecanoyl-CoA | cytoplasm | 2.3.1.180 | Lachnobacterium_bovis_S1b__.RAST.CDS.2233 | -
12-methyl-tridecanoyl-ACP[acyl-carrier-protein] transferase | 12-methyl-tridecanoyl-ACP + CoA ⇌ acyl carrier protein + fa1coa,Iso-C14:0 CoA Isotetradecanoyl-CoA | cytoplasm | 2.3.1.180 | Lachnobacterium_bovis_S1b__.RAST.CDS.2233 | -
3-methylbutanoyl-CoA[acyl-carrier-protein] transferase | acyl carrier protein + Isovaleryl-CoA ⇌ 3-methylbutanoyl-ACP,isovaleryl-ACP + CoA | cytoplasm | 2.3.1.180 | Lachnobacterium_bovis_S1b__.RAST.CDS.2233 | -
hexadecanoyl-ACP[acyl-carrier-protein] transferase | CoA + Palmitoyl-ACP (n-C16:0ACP) ⇌ acyl carrier protein + Palmitoyl-CoA (n-C16:0CoA) | cytoplasm | 2.3.1.180 | Lachnobacterium_bovis_S1b__.RAST.CDS.2233 | -
stearyl-ACP[acyl-carrier-protein] transferase | CoA + Octadecanoyl-ACP (n-C18:0ACP) ⇌ acyl carrier protein + Stearoyl-CoA (n-C18:0CoA) | cytoplasm | 2.3.1.180 | Lachnobacterium_bovis_S1b__.RAST.CDS.2233 | -
tetradecanoyl-ACP[acyl-carrier-protein] transferase | CoA + Myristoyl-ACP (n-C14:0ACP) ⇌ acyl carrier protein + Tetradecanoyl-CoA (n-C14:0CoA) | cytoplasm | 2.3.1.180 | Lachnobacterium_bovis_S1b__.RAST.CDS.2233 | -
myristoyl-1-acylglycerol-3-phosphate O-acyltransferase | 1-tetradecanoyl-sn-glycerol 3-phosphate + Tetradecanoyl-CoA (n-C14:0CoA) → CoA + 1,2-ditetradecanoyl-sn-glycerol 3-phosphate | cytoplasm | 2.3.1.51 | Lachnobacterium_bovis_S1b__.RAST.CDS.322 or Lachnobacterium_bovis_S1b__.RAST.CDS.958 | -
CDP-diacylglycerol synthetase (n-C14:0) | CTP + H+ + 1,2-ditetradecanoyl-sn-glycerol 3-phosphate → CDP-1,2-ditetradecanoylglycerol + Diphosphate | cytoplasm | 2.7.7.41 | Lachnobacterium_bovis_S1b__.RAST.CDS.856 | -
Phosphatidylglycerol synthase (n-C14:0) | CDP-1,2-ditetradecanoylglycerol + Glycerol 3-phosphate → CMP + H+ + Phosphatidylglycerophosphate (ditetradecanoyl, n-C14:0) | cytoplasm | 2.7.8.5 | Lachnobacterium_bovis_S1b__.RAST.CDS.929 | -
phosphatidylglycerol phosphate phosphatase (n-C14:0) | H2O + Phosphatidylglycerophosphate (ditetradecanoyl, n-C14:0) → Phosphatidylglycerol (ditetradecanoyl, n-C14:0) + phosphate | cytoplasm | 3.1.3.27 | Lachnobacterium_bovis_S1b__.RAST.CDS.1695 | -
myristoyl-cardiolipin synthase | 2 Phosphatidylglycerol (ditetradecanoyl, n-C14:0) ⇌ cardiolipin (tetratetradecanoyl, n-C14:0) + Glycerol | cytoplasm | 2.7.8.- | Lachnobacterium_bovis_S1b__.RAST.CDS.881 | -
palmitoyl-cardiolipin synthase | 2 Phosphatidylglycerol (dihexadecanoyl, n-C16:0) ⇌ cardiolipin (tetrahexadecanoyl, n-C16:0) + Glycerol | cytoplasm | 2.7.8.- | Lachnobacterium_bovis_S1b__.RAST.CDS.881 | -
stearoyl-cardiolipin synthase | 2 Phosphatidylglycerol (dioctadecanoyl, n-C18:0) ⇌ cardiolipin (tetraoctadecanoyl, n-C18:0) + Glycerol | cytoplasm | 2.7.8.- | Lachnobacterium_bovis_S1b__.RAST.CDS.881 | -
anteisopentadecanoyl-cardiolipin synthase | 2 Phosphatidylglycerol (12-methyl-tetradecanoyl, anteiso-C15) ⇌ cardiolipin (12-methyl-tetradecanoyl, anteiso-C15) + Glycerol | cytoplasm | 2.7.8.- | Lachnobacterium_bovis_S1b__.RAST.CDS.881 | -
anteisoheptadecanoyl-cardiolipin synthase | 2 Phosphatidylglycerol (14-methyl-hexadecanoyl, anteiso-C17) ⇌ cardiolipin (14-methyl-hexadecanoyl, anteiso-C17) + Glycerol | cytoplasm | 2.7.8.- | Lachnobacterium_bovis_S1b__.RAST.CDS.881 | -
isotetradecanoyl-cardiolipin synthase | 2 Phosphatidylglycerol (12-methyltridecanoyl, iso-C14) ⇌ cardiolipin (12-methyl-tridecanoyl, iso-C14) + Glycerol | cytoplasm | 2.7.8.- | Lachnobacterium_bovis_S1b__.RAST.CDS.881 | -
isopentadecanoyl-cardiolipin synthase | 2 Phosphatidylglycerol (13-methyltetradecanoyl, iso-C15) ⇌ cardiolipin (13-methyl-tetradecanoyl, iso-C15) + Glycerol | cytoplasm | 2.7.8.- | Lachnobacterium_bovis_S1b__.RAST.CDS.881 | -
isohexadecanoyl-cardiolipin synthase | 2 Phosphatidylglycerol (14-methylpentadecanoyl, iso-C16) ⇌ cardiolipin (14-methyl-pentadecanoyl, iso-C16) + Glycerol | cytoplasm | 2.7.8.- | Lachnobacterium_bovis_S1b__.RAST.CDS.881 | -
isoheptadecanoyl-cardiolipin synthase | 2 Phosphatidylglycerol (15-methyl-hexadecanoyl, iso-C17) ⇌ cardiolipin (15-methyl-hexadecanoyl, iso-C17) + Glycerol | cytoplasm | 2.7.8.- | Lachnobacterium_bovis_S1b__.RAST.CDS.881 | -
Glycerol Kinase | ATP + Glycerol → ADP + Glycerol 3-phosphate + H+ | cytoplasm | 2.7.1.30 | Lachnobacterium_bovis_S1b__.RAST.CDS.531 | -
glycerol-3-phosphate acyltransferase (C12:0) | Dodecanoyl-ACP (n-C12:0ACP) + Glycerol 3-phosphate → 1-acyl-sn-glycerol 3-phosphate(2-) + acyl carrier protein | cytoplasm | 2.3.1.15 | Lachnobacterium_bovis_S1b__.RAST.CDS.2208 and Lachnobacterium_bovis_S1b__.RAST.CDS.94 | -
1-tetradecanoyl-sn-glycerol 3-phosphate O-acyltransferase (n-C12:0) | 1-acyl-sn-glycerol 3-phosphate(2-) + Dodecanoyl-ACP (n-C12:0ACP) → acyl carrier protein + 1,2-didodecanoyl-sn-glycerol 3-phosphate | cytoplasm | 2.3.1.51 | Lachnobacterium_bovis_S1b__.RAST.CDS.958 or Lachnobacterium_bovis_S1b__.RAST.CDS.322 | -
CDP-diacylglycerol synthetase (n-C12:0) | CTP + H+ + 1,2-didodecanoyl-sn-glycerol 3-phosphate → CDP-1,2-didodecanoylglycerol + Diphosphate | cytoplasm | 2.7.7.41 | Lachnobacterium_bovis_S1b__.RAST.CDS.856 | -
Phosphatidylglycerol synthase (n-C12:0) | CDP-1,2-didodecanoylglycerol + Glycerol 3-phosphate → CMP + H+ + Phosphatidylglycerophosphate (didodecanoyl, n-C12:0) | cytoplasm | 2.7.8.5 | Lachnobacterium_bovis_S1b__.RAST.CDS.929 | -
phosphatidylglycerol phosphate phosphatase (n-C14:0) | H2O + Phosphatidylglycerophosphate (didodecanoyl, n-C12:0) → Phosphatidylglycerol (didodecanoyl, n-C12:0) + phosphate | cytoplasm | 3.1.3.27 | Lachnobacterium_bovis_S1b__.RAST.CDS.1695 | -
Phosphatidylserine syntase (n-C12:0) | CDP-1,2-didodecanoylglycerol + L-serine → CMP + H+ + phosphatidylserine (didodecanoyl, n-C12:0) | cytoplasm | 2.7.8.8 | Lachnobacterium_bovis_S1b__.RAST.CDS.1339 | -
Phosphatidylserine decarboxylase (n-C12:0) | H+ + phosphatidylserine (didodecanoyl, n-C12:0) → CO2 + phosphatidylethanolamine (didodecanoyl, n-C12:0) | cytoplasm | 4.1.1.65 | Lachnobacterium_bovis_S1b__.RAST.CDS.1338 | -
Lysophospholipase L1 (2-acylglycerophosphotidate, n-C12:0) | 1-acyl-sn-glycerol 3-phosphate(2-) + H2O → laurate + Glycerol 3-phosphate + H+ | cytoplasm | 3.1.1.5 | Lachnobacterium_bovis_S1b__.RAST.CDS.1837 | -
glycerol-3-phosphate acyltransferase (C14:0) | Glycerol 3-phosphate + Myristoyl-ACP (n-C14:0ACP) → 1-tetradecanoyl-sn-glycerol 3-phosphate + acyl carrier protein | cytoplasm | 2.3.1.15 | Lachnobacterium_bovis_S1b__.RAST.CDS.2208 and Lachnobacterium_bovis_S1b__.RAST.CDS.94 | -
1-tetradecanoyl-sn-glycerol 3-phosphate O-acyltransferase (n-C14:0) | 1-tetradecanoyl-sn-glycerol 3-phosphate + Myristoyl-ACP (n-C14:0ACP) → acyl carrier protein + 1,2-ditetradecanoyl-sn-glycerol 3-phosphate | cytoplasm | 2.3.1.51 | Lachnobacterium_bovis_S1b__.RAST.CDS.958 or Lachnobacterium_bovis_S1b__.RAST.CDS.322 | -
Lysophospholipase L1 (2-acylglycerophosphotidate, n-C14:0) | 1-tetradecanoyl-sn-glycerol 3-phosphate + H2O → Glycerol 3-phosphate + H+ + tetradecanoate (n-C14:0) | cytoplasm | 3.1.1.5 | Lachnobacterium_bovis_S1b__.RAST.CDS.1837 | -
glycerol-3-phosphate acyltransferase (C14:1) | Glycerol 3-phosphate + cis-tetradec-7-enoyl-[acyl-carrier protein] (n-C14:1) → 1-tetradec-7-enoyl-sn-glycerol 3-phosphate + acyl carrier protein | cytoplasm | 2.3.1.15 | Lachnobacterium_bovis_S1b__.RAST.CDS.2208 and Lachnobacterium_bovis_S1b__.RAST.CDS.94 | -
1-tetradec-7-enoyl-sn-glycerol 3-phosphate O-acyltransferase (n-C14:1) | 1-tetradec-7-enoyl-sn-glycerol 3-phosphate + cis-tetradec-7-enoyl-[acyl-carrier protein] (n-C14:1) → acyl carrier protein + 1,2-ditetradec-7-enoyl-sn-glycerol 3-phosphate | cytoplasm | 2.3.1.51 | Lachnobacterium_bovis_S1b__.RAST.CDS.322 or Lachnobacterium_bovis_S1b__.RAST.CDS.958 | -
CDP-diacylglycerol synthetase (n-C14:1) | CTP + H+ + 1,2-ditetradec-7-enoyl-sn-glycerol 3-phosphate → CDP-1,2-ditetradec-7-enoylglycerol + Diphosphate | cytoplasm | 2.7.7.41 | Lachnobacterium_bovis_S1b__.RAST.CDS.856 | -
Phosphatidylglycerol synthase (n-C14:1) | CDP-1,2-ditetradec-7-enoylglycerol + Glycerol 3-phosphate → CMP + H+ + Phosphatidylglycerophosphate (ditetradec-7-enoyl, n-C14:1) | cytoplasm | 2.7.8.5 | Lachnobacterium_bovis_S1b__.RAST.CDS.929 | -
phosphatidylglycerol phosphate phosphatase (n-C14:1) | H2O + Phosphatidylglycerophosphate (ditetradec-7-enoyl, n-C14:1) → Phosphatidylglycerol (ditetradec-7-enoyl, n-C14:1) + phosphate | cytoplasm | 3.1.3.27 | Lachnobacterium_bovis_S1b__.RAST.CDS.1695 | -
Phosphatidylserine syntase (n-C14:1) | CDP-1,2-ditetradec-7-enoylglycerol + L-serine → CMP + H+ + phosphatidylserine (ditetradec-7-enoyl, n-C14:1) | cytoplasm | 2.7.8.8 | Lachnobacterium_bovis_S1b__.RAST.CDS.1339 | -
Phosphatidylserine decarboxylase (n-C14:1) | H+ + phosphatidylserine (ditetradec-7-enoyl, n-C14:1) → CO2 + phosphatidylethanolamine (ditetradec-7-enoyl, n-C14:1) | cytoplasm | 4.1.1.65 | Lachnobacterium_bovis_S1b__.RAST.CDS.1338 | -
Lysophospholipase L1 (2-acylglycerophosphotidate, n-C14:1) | 1-tetradec-7-enoyl-sn-glycerol 3-phosphate + H2O → Glycerol 3-phosphate + H+ + tetradecenoate (n-C14:1) | cytoplasm | 3.1.1.5 | Lachnobacterium_bovis_S1b__.RAST.CDS.1837 | -
glycerol-3-phosphate acyltransferase (C16:0) | Glycerol 3-phosphate + Palmitoyl-ACP (n-C16:0ACP) → 1-hexadecanoyl-sn-glycerol 3-phosphate + acyl carrier protein | cytoplasm | 2.3.1.15 | Lachnobacterium_bovis_S1b__.RAST.CDS.94 and Lachnobacterium_bovis_S1b__.RAST.CDS.2208 | -
palmitoyl-1-acylglycerol-3-phosphate O-acyltransferase | 1-hexadecanoyl-sn-glycerol 3-phosphate + Palmitoyl-CoA (n-C16:0CoA) → CoA + 1,2-dihexadecanoyl-sn-glycerol 3-phosphate | cytoplasm | 2.3.1.51 | Lachnobacterium_bovis_S1b__.RAST.CDS.322 or Lachnobacterium_bovis_S1b__.RAST.CDS.958 | -
CDP-diacylglycerol synthetase (n-C16:0) | CTP + H+ + 1,2-dihexadecanoyl-sn-glycerol 3-phosphate → CDP-1,2-dihexadecanoylglycerol + Diphosphate | cytoplasm | 2.7.7.41 | Lachnobacterium_bovis_S1b__.RAST.CDS.856 | -
Phosphatidylglycerol synthase (n-C16:0) | CDP-1,2-dihexadecanoylglycerol + Glycerol 3-phosphate → CMP + H+ + Phosphatidylglycerophosphate (dihexadecanoyl, n-C16:0) | cytoplasm | 2.7.8.5 | Lachnobacterium_bovis_S1b__.RAST.CDS.929 | -
phosphatidylglycerol phosphate phosphatase (n-C16:0) | H2O + Phosphatidylglycerophosphate (dihexadecanoyl, n-C16:0) → Phosphatidylglycerol (dihexadecanoyl, n-C16:0) + phosphate | cytoplasm | 3.1.3.27 | Lachnobacterium_bovis_S1b__.RAST.CDS.1695 | -
Phosphatidylserine syntase (n-C16:0) | CDP-1,2-dihexadecanoylglycerol + L-serine → CMP + H+ + phosphatidylserine (dihexadecanoyl, n-C16:0) | cytoplasm | 2.7.8.8 | Lachnobacterium_bovis_S1b__.RAST.CDS.1339 | -
Phosphatidylserine decarboxylase (n-C16:0) | H+ + phosphatidylserine (dihexadecanoyl, n-C16:0) → CO2 + phosphatidylethanolamine (dihexadecanoyl, n-C16:0) | cytoplasm | 4.1.1.65 | Lachnobacterium_bovis_S1b__.RAST.CDS.1338 | -
1-hexadecanoyl-sn-glycerol 3-phosphate O-acyltransferase (n-C16:0) | 1-hexadecanoyl-sn-glycerol 3-phosphate + Palmitoyl-ACP (n-C16:0ACP) → acyl carrier protein + 1,2-dihexadecanoyl-sn-glycerol 3-phosphate | cytoplasm | 2.3.1.51 | Lachnobacterium_bovis_S1b__.RAST.CDS.958 or Lachnobacterium_bovis_S1b__.RAST.CDS.322 | -
Lysophospholipase L1 (2-acylglycerophosphotidate, n-C16:0) | 1-hexadecanoyl-sn-glycerol 3-phosphate + H2O → Glycerol 3-phosphate + H+ + Hexadecanoate (n-C16:0) | cytoplasm | 3.1.1.5 | Lachnobacterium_bovis_S1b__.RAST.CDS.1837 | -
glycerol-3-phosphate acyltransferase (C16:1) | Glycerol 3-phosphate + cis-hexadec-9-enoyl-[acyl-carrier protein] (n-C16:1) → 1-hexadec-9-enoyl-sn-glycerol 3-phosphate + acyl carrier protein | cytoplasm | 2.3.1.15 | Lachnobacterium_bovis_S1b__.RAST.CDS.2208 and Lachnobacterium_bovis_S1b__.RAST.CDS.94 | -
1-hexadec-7-enoyl-sn-glycerol 3-phosphate O-acyltransferase (n-C16:1) | 1-hexadec-9-enoyl-sn-glycerol 3-phosphate + cis-hexadec-9-enoyl-[acyl-carrier protein] (n-C16:1) → acyl carrier protein + 1,2-dihexadec-9-enoyl-sn-glycerol 3-phosphate | cytoplasm | 2.3.1.51 | Lachnobacterium_bovis_S1b__.RAST.CDS.322 or Lachnobacterium_bovis_S1b__.RAST.CDS.958 | -
CDP-diacylglycerol synthetase (n-C16:1) | CTP + H+ + 1,2-dihexadec-9-enoyl-sn-glycerol 3-phosphate → CDP-1,2-dihexadec-9-enoylglycerol + Diphosphate | cytoplasm | 2.7.7.41 | Lachnobacterium_bovis_S1b__.RAST.CDS.856 | -
Phosphatidylglycerol synthase (n-C16:1) | CDP-1,2-dihexadec-9-enoylglycerol + Glycerol 3-phosphate → CMP + H+ + Phosphatidylglycerophosphate (dihexadec-9-enoyl, n-C16:1) | cytoplasm | 2.7.8.5 | Lachnobacterium_bovis_S1b__.RAST.CDS.929 | -
phosphatidylglycerol phosphate phosphatase (n-C16:1) | H2O + Phosphatidylglycerophosphate (dihexadec-9-enoyl, n-C16:1) → Phosphatidylglycerol (dihexadec-9-enoyl, n-C16:1) + phosphate | cytoplasm | 3.1.3.27 | Lachnobacterium_bovis_S1b__.RAST.CDS.1695 | -
Phosphatidylserine syntase (n-C16:1) | CDP-1,2-dihexadec-9-enoylglycerol + L-serine → CMP + H+ + phosphatidylserine (dihexadec-9-enoyl, n-C16:1) | cytoplasm | 2.7.8.8 | Lachnobacterium_bovis_S1b__.RAST.CDS.1339 | -
Phosphatidylserine decarboxylase (n-C16:1) | H+ + phosphatidylserine (dihexadec-9-enoyl, n-C16:1) → CO2 + phosphatidylethanolamine (dihexadec-9enoyl, n-C16:1) | cytoplasm | 4.1.1.65 | Lachnobacterium_bovis_S1b__.RAST.CDS.1338 | -
Lysophospholipase L1 (2-acylglycerophosphotidate, n-C16:1) | 1-hexadec-9-enoyl-sn-glycerol 3-phosphate + H2O → Glycerol 3-phosphate + H+ + Hexadecenoate (n-C16:1) | cytoplasm | 3.1.1.5 | Lachnobacterium_bovis_S1b__.RAST.CDS.1837 | -
glycerol-3-phosphate acyltransferase (C18:0) | Glycerol 3-phosphate + Octadecanoyl-ACP (n-C18:0ACP) → 1-octadecanoyl-sn-glycerol 3-phosphate + acyl carrier protein | cytoplasm | 2.3.1.15 | Lachnobacterium_bovis_S1b__.RAST.CDS.94 and Lachnobacterium_bovis_S1b__.RAST.CDS.2208 | -
stearoyl-1-acylglycerol-3-phosphate O-acyltransferase | 1-octadecanoyl-sn-glycerol 3-phosphate + Stearoyl-CoA (n-C18:0CoA) → CoA + 1,2-dioctadecanoyl-sn-glycerol 3-phosphate | cytoplasm | 2.3.1.51 | Lachnobacterium_bovis_S1b__.RAST.CDS.322 or Lachnobacterium_bovis_S1b__.RAST.CDS.958 | -
CDP-diacylglycerol synthetase (n-C18:0) | CTP + H+ + 1,2-dioctadecanoyl-sn-glycerol 3-phosphate → CDP-1,2-dioctadecanoylglycerol + Diphosphate | cytoplasm | 2.7.7.41 | Lachnobacterium_bovis_S1b__.RAST.CDS.856 | -
Phosphatidylglycerol synthase (n-C18:0) | CDP-1,2-dioctadecanoylglycerol + Glycerol 3-phosphate → CMP + H+ + Phosphatidylglycerophosphate (dioctadecanoyl, n-C18:0) | cytoplasm | 2.7.8.5 | Lachnobacterium_bovis_S1b__.RAST.CDS.929 | -
phosphatidylglycerol phosphate phosphatase (n-C18:0) | H2O + Phosphatidylglycerophosphate (dioctadecanoyl, n-C18:0) → Phosphatidylglycerol (dioctadecanoyl, n-C18:0) + phosphate | cytoplasm | 3.1.3.27 | Lachnobacterium_bovis_S1b__.RAST.CDS.1695 | -
Phosphatidylserine syntase (n-C18:0) | CDP-1,2-dioctadecanoylglycerol + L-serine → CMP + H+ + phosphatidylserine (dioctadecanoyl, n-C18:0) | cytoplasm | 2.7.8.8 | Lachnobacterium_bovis_S1b__.RAST.CDS.1339 | -
Phosphatidylserine decarboxylase (n-C18:0) | H+ + phosphatidylserine (dioctadecanoyl, n-C18:0) → CO2 + phosphatidylethanolamine (dioctadecanoyl, n-C18:0) | cytoplasm | 4.1.1.65 | Lachnobacterium_bovis_S1b__.RAST.CDS.1338 | -
1-octadecanoyl-sn-glycerol 3-phosphate O-acyltransferase (n-C18:0) | 1-octadecanoyl-sn-glycerol 3-phosphate + Octadecanoyl-ACP (n-C18:0ACP) → acyl carrier protein + 1,2-dioctadecanoyl-sn-glycerol 3-phosphate | cytoplasm | 2.3.1.51 | Lachnobacterium_bovis_S1b__.RAST.CDS.958 or Lachnobacterium_bovis_S1b__.RAST.CDS.322 | -
Lysophospholipase L1 (2-acylglycerophosphotidate, n-C18:0) | 1-octadecanoyl-sn-glycerol 3-phosphate + H2O → Glycerol 3-phosphate + H+ + octadecanoate (n-C18:0) | cytoplasm | 3.1.1.5 | Lachnobacterium_bovis_S1b__.RAST.CDS.1837 | -
glycerol-3-phosphate acyltransferase (C18:1) | Glycerol 3-phosphate + cis-octadec-11-enoyl-[acyl-carrier protein] (n-C18:1) → 1-octadec-11-enoyl-sn-glycerol 3-phosphate + acyl carrier protein | cytoplasm | 2.3.1.15 | Lachnobacterium_bovis_S1b__.RAST.CDS.2208 and Lachnobacterium_bovis_S1b__.RAST.CDS.94 | -
1-octadec-7-enoyl-sn-glycerol 3-phosphate O-acyltransferase (n-C18:1) | 1-octadec-11-enoyl-sn-glycerol 3-phosphate + cis-octadec-11-enoyl-[acyl-carrier protein] (n-C18:1) → acyl carrier protein + 1,2-dioctadec-11-enoyl-sn-glycerol 3-phosphate | cytoplasm | 2.3.1.51 | Lachnobacterium_bovis_S1b__.RAST.CDS.958 or Lachnobacterium_bovis_S1b__.RAST.CDS.322 | -
CDP-diacylglycerol synthetase (n-C18:1) | CTP + H+ + 1,2-dioctadec-11-enoyl-sn-glycerol 3-phosphate → CDP-1,2-dioctadec-11-enoylglycerol + Diphosphate | cytoplasm | 2.7.7.41 | Lachnobacterium_bovis_S1b__.RAST.CDS.856 | -
Phosphatidylglycerol synthase (n-C18:1) | CDP-1,2-dioctadec-11-enoylglycerol + Glycerol 3-phosphate → CMP + H+ + Phosphatidylglycerophosphate (dioctadec-11-enoyl, n-C18:1) | cytoplasm | 2.7.8.5 | Lachnobacterium_bovis_S1b__.RAST.CDS.929 | -
phosphatidylglycerol phosphate phosphatase (n-C18:1) | H2O + Phosphatidylglycerophosphate (dioctadec-11-enoyl, n-C18:1) → Phosphatidylglycerol (dioctadec-11-enoyl, n-C18:1) + phosphate | cytoplasm | 3.1.3.27 | Lachnobacterium_bovis_S1b__.RAST.CDS.1695 | -
Phosphatidylserine syntase (n-C18:1) | CDP-1,2-dioctadec-11-enoylglycerol + L-serine → CMP + H+ + phosphatidylserine (dioctadec-11-enoyl, n-C18:1) | cytoplasm | 2.7.8.8 | Lachnobacterium_bovis_S1b__.RAST.CDS.1339 | -
Phosphatidylserine decarboxylase (n-C18:1) | H+ + phosphatidylserine (dioctadec-11-enoyl, n-C18:1) → CO2 + phosphatidylethanolamine (dioctadec-11-enoyl, n-C18:1) | cytoplasm | 4.1.1.65 | Lachnobacterium_bovis_S1b__.RAST.CDS.1338 | -
Lysophospholipase L1 (2-acylglycerophosphotidate, n-C18:1) | 1-octadec-11-enoyl-sn-glycerol 3-phosphate + H2O → Glycerol 3-phosphate + H+ + octadecenoate (n-C18:1) | cytoplasm | 3.1.1.5 | Lachnobacterium_bovis_S1b__.RAST.CDS.1837 | -
anteisopentadecanoyl-glycerol-3-phosphate O-acyltransferase | fa4coa,Anteiso-C15:0 CoA Anteisopentadecanoyl-CoA + Glycerol 3-phosphate + H+ → 1-anteisopentadecanoyl-sn-glycerol 3-phosphate (12-methyl-tetradecanoyl, anteiso-C15) + CoA | cytoplasm | 2.3.1.15 | Lachnobacterium_bovis_S1b__.RAST.CDS.94 and Lachnobacterium_bovis_S1b__.RAST.CDS.2208 | -
anteisopentadecanoyl-1-acylglycerol-3-phosphate O-acyltransferase | 1-anteisopentadecanoyl-sn-glycerol 3-phosphate (12-methyl-tetradecanoyl, anteiso-C15) + fa4coa,Anteiso-C15:0 CoA Anteisopentadecanoyl-CoA → CoA + H+ + 1,2-dianteisopentadecanoyl-sn-glycerol 3-phosphate (12-methyl-tetradecanoyl, anteiso-C15) | cytoplasm | 2.3.1.51 | Lachnobacterium_bovis_S1b__.RAST.CDS.958 or Lachnobacterium_bovis_S1b__.RAST.CDS.322 | -
anteisopentadecanoyl-phosphatidate cytidylyltransferase | CTP + H+ + 1,2-dianteisopentadecanoyl-sn-glycerol 3-phosphate (12-methyl-tetradecanoyl, anteiso-C15) → CDP-1,2-dianteisopentadecanoylglycerol (12-methyl-tetradecanoyl, anteiso-C15) + Diphosphate | cytoplasm | 2.7.7.41 | Lachnobacterium_bovis_S1b__.RAST.CDS.856 | -
anteisopentadecanoyl-CDPdiacylglycerolsn-glycerol-3-phosphate 3-phosphatidyltransferase | CDP-1,2-dianteisopentadecanoylglycerol (12-methyl-tetradecanoyl, anteiso-C15) + Glycerol 3-phosphate → CMP + H+ + Phosphatidylglycerophosphate (12-methyl-tetradecanoyl, anteiso-C15) | cytoplasm | 2.7.8.5 | Lachnobacterium_bovis_S1b__.RAST.CDS.929 | -
anteisopentadecanoyl-Phosphatidylglycerophosphate phosphohydrolase | H2O + Phosphatidylglycerophosphate (12-methyl-tetradecanoyl, anteiso-C15) → Phosphatidylglycerol (12-methyl-tetradecanoyl, anteiso-C15) + phosphate | cytoplasm | 3.1.3.27 | Lachnobacterium_bovis_S1b__.RAST.CDS.1695 | -

Subsystem: Glycerophospholipid metabolism